Propanoate degradation in Nocardia nova

Class: Organic acid metabolism. Proteins placed by automatic annotation (unreviewed entries).

Member: aconitate hydratase (EC 4.2.1.3); 2-methylisocitrate dehydratase (EC 4.2.1.99). Genes: acnA (C5F51_35805, A0A2S5ZUY2), acnA (C5F51_04685, A0A2S6ADG4)
  citrate = D-threo-isocitrate [RHEA:10336]
  (2S,3R)-3-hydroxybutane-1,2,3-tricarboxylate = 2-methyl-cis-aconitate + H2O [RHEA:17941]
Member: methylisocitrate lyase (EC 4.1.3.30). Genes: prpB (C5F51_06140, A0A2S6ABT4)
  (2S,3R)-3-hydroxybutane-1,2,3-tricarboxylate = pyruvate + succinate [RHEA:16809]
Member: 2-methylisocitrate dehydratase (EC 4.2.1.99). Genes: leuC (C5F51_09985, A0A2S6A995)
  (2S,3R)-3-hydroxybutane-1,2,3-tricarboxylate = 2-methyl-cis-aconitate + H2O [RHEA:17941]
